MapMan bin: RNA biosynthesis > transcriptional regulation > Homeobox  transcription factor superfamily > transcription factor (KNOX)
Species: Lupinus albus
Database: MapMan bin assignment (PLAZA 5.0)
Identifier: 15.5.3.4
Parent bin: RNA biosynthesis > transcriptional regulation > Homeobox  transcription factor superfamily

Genes assigned to this bin (18):
- Lalb_Chr07g0179521
- Lalb_Chr16g0382101
- Lalb_Chr11g0072861
- Lalb_Chr09g0324701
- Lalb_Chr16g0379961
- Lalb_Chr22g0355891
- Lalb_Chr14g0367951
- Lalb_Chr21g0310291
- Lalb_Chr04g0249941
- Lalb_Chr11g0063611
- Lalb_Chr23g0267711
- Lalb_Chr08g0244271
- Lalb_Chr20g0118951
- Lalb_Chr24g0402061
- Lalb_Chr05g0216661
- Lalb_Chr15g0087751
- Lalb_Chr11g0070471
- Lalb_Chr05g0214751
